# Phosphotransferase system (PTS) - Thioclava litoralis
KEGG pathway tlb02060
Organism: Thioclava litoralis (Prokaryotes > Bacteria > Alphaproteobacteria > Thioclava)
Genes are placed on KEGG's reference pathway by orthology. The organism may not use every step.
Only part of this genome's gene assignments is listed here.
Class: Environmental Information Processing > Membrane transport

## Interactions and regulation (reference wiring, genes placed by orthology)
  Nitrogen is linked to RPE78_07770 [ptsN] (relation type not given).

## Genes
  RPE78_07770: PTS sugar transporter subunit IIA [K02806; EC 2.7.1.-]
  ptsP (RPE78_03845): phosphotransferase system, enzyme I, PtsP [K08484; EC 2.7.3.9]
